Biotin biosynthesis in Brettanomyces naardenensis

Class: Cofactor biosynthesis. Proteins placed by automatic annotation (unreviewed entries).

Other members. Genes: BRENAR_LOCUS2465 (A0A448YLB4)
